Benzoate degradation in Vandammella animalimorsus
Subsystem of 2029117.3 (emmamglass/ProbioticsAndWomensHealth), a genome-scale metabolic model of Vandammella animalimorsus. It holds 15 reactions and 21 genes.
The model file names no subsystems; reactions are grouped by the subsystem or pathway that their identifiers have in BiGG, VMH, KEGG or MetaCyc, so a group may be only a fragment of its pathway.
Gene identifiers with a prefix, such as cbw:RR42_s3042, appear to be sequence matches in KEGG and can belong to other species.

- 3-Hydroxypimelyl-CoA + NAD ⇌ 3-Ketopimelyl-CoA + NADH + H+ in the cytosol. 3-hydroxypimeloyl-CoA:NAD+ oxidoreductase (EC 1.1.1.259), encoded by cbw:RR42_s3042 or acra:BSY15_2192 or aav:Aave_2880.
- CoA + 3-Ketopimelyl-CoA ⇌ Acetyl-CoA + Glutaryl-CoA in the cytosol. dicarboxylate 3oxoacyl-coa thiolase (c7:0) (EC 2.3.1.-), encoded by vff:VITFI_CDS1606.
- 2,3-Dihydroxybenzoate + O2 → 3-Carboxy-2-hydroxymuconate semialdehyde + H+ in the cytosol. 2,3-Dihydroxybenzoate:oxygen 3,4-oxidoreductase (decyclizing) (EC 1.13.11.14), encoded by nre:BES08_18560.
- 4-Carboxymuconolactone + H+ → CO2 + 3-oxoadipate-enol-lactone in the cytosol. 4-Carboxymuconolactone carboxy-lyase (EC 4.1.1.44), encoded by rgi:RGI145_19280.
- 3-oxoadipate-enol-lactone + H2O ⇌ 3-Oxoadipate + H+ in the cytosol. 4-Carboxymethylbut-3-en-4-olide enol-lactonohydrolase (EC 3.1.1.24), encoded by nmv:NITMOv2_4059 or chj:NCTC10426_00090 or nel:NELON_10010 or rgi:RGI145_19280 or hlm:DV707_12205 or aon:DEH84_15990.
- NADP + 3-Oxoadipate ⇌ NADPH + H+ + Maleylacetate in the cytosol. 3-oxoadipate:NADP+ oxidoreductase (EC 1.3.1.32), encoded by vap:Vapar_6132.
- 3-Oxoadipate + NAD ⇌ Maleylacetate + NADH + H+ in the cytosol. 3-oxoadipate:NAD+ oxidoreductase (EC 1.3.1.32), encoded by vap:Vapar_6132.
- Succinyl-CoA + 3-Oxoadipate ⇌ 3-Oxoadipyl-CoA + Succinate in the cytosol. Succinyl-CoA:3-oxoadipate CoA-transferase (EC 2.8.3.6), encoded by aav:Aave_3946 or acio:EAG14_04700.
- 2-Hydroxymuconic semialdehyde + H2O + NAD ⇌ 2-Hydroxymuconate + NADH + 2 H+ in the cytosol. 2-Hydroxymuconate semialdehyde:NAD+ 6-oxidoreductase (EC 1.2.1.32, 1.2.1.85), encoded by boj:CBF45_17005.
- 2-Hydroxymuconate ⇌ 4-Oxalocrotonate in the cytosol. 4-oxalocrotonate tautomerase (EC 5.3.2.-, 5.3.2.6), encoded by bgd:bgla_2g21510.
- 4-Oxalocrotonate + H+ → CO2 + Oxopent-4-enoate in the cytosol. 4-Oxalocrotonate carboxy-lyase (EC 4.1.1.77), encoded by boj:CBF45_16995.
- 2-Hydroxycyclohexane-1-carboxyl-CoA + NAD → 2-Oxocyclohexane-1-carbonyl-CoA + NADH + H+ in the cytosol. rxn03864 (EC 1.1.1.-), encoded by aav:Aave_3179 or rcr:NCTC10994_04188.
- NADH + O2 + H+ + Benzoate → cis-1,2-dihydroxybenzoate + NAD in the cytosol. benzoate 1,2-dioxygenase (EC 1.14.12.10), encoded by hoh:Hoch_5279.
- NADPH + O2 + H+ + Benzoate → NADP + cis-1,2-dihydroxybenzoate in the cytosol. rxn03898 (EC 1.14.12.10), encoded by hoh:Hoch_5279.
- NADPH + H+ + Acetoacetyl-CoA ⇌ NADP + (S)-3-Hydroxybutyryl-CoA in the cytosol. (S)-3-Hydroxybutanoyl-CoA:NADP+ oxidoreductase (EC 1.1.1.157), encoded by ack:C380_02825.